Protein glycosylation in Amycolatopsis australiensis

Class: Protein modification. Proteins placed by automatic annotation (unreviewed entries).

Other members. Genes: SAMN04489730_2323 (A0A1K1QWT5)
